EMBL GEMs bacterium A37T11: Butanoate metabolism
Organism: bacterium A37T11
3 reactions and 3 genes.
The model file names no subsystems; reactions are grouped by the subsystem or pathway that their identifiers have in BiGG, VMH, KEGG or MetaCyc, so a group may be only a fragment of its pathway.

- NAD+ + R Acetoin → H+ + NADH + Diacetyl in the cytosol. Acetoin dehydrogenase (EC 1.1.1.303), encoded by WP_092391701.1.
- NADP+ + R Acetoin → H+ + NADPH + Diacetyl in the cytosol. Acetoin dehydrogenase, encoded by WP_092391701.1.
- CO2 + H2O ⇌ H+ + Bicarbonate in the cytosol. HCO3 equilibration reaction (EC 4.2.1.1), encoded by WP_092391346.1 or WP_092391347.1 (can also be spontaneous).